RNA processing > RNA modification > tRNA methylation > TRM9-TRM112 tRNA uridine-methyltransferase complex
Lactuca sativa, MapMan bin assignment (PLAZA 5.0)

Identifier: 16.5.7.4
Parent bin: RNA processing > RNA modification > tRNA methylation
Child terms with annotated genes: RNA processing > RNA modification > tRNA methylation > TRM9-TRM112 tRNA uridine-methyltransferase complex > component TRM9 (1); RNA processing > RNA modification > tRNA methylation > TRM9-TRM112 tRNA uridine-methyltransferase complex > component TRM112 (2)

RNA processing > RNA modification > tRNA methylation > TRM9-TRM112 tRNA uridine-methyltransferase complex > component TRM9 (1):
- Lsat_1_v5_gn_1_3980

RNA processing > RNA modification > tRNA methylation > TRM9-TRM112 tRNA uridine-methyltransferase complex > component TRM112 (2):
- Lsat_1_v5_gn_2_108521
- Lsat_1_v5_gn_4_16040
